Organism: Micromonas commoda
Source: MapMan bin assignment (PLAZA 5.0)

Subgroup 1 (2):
MCO05G267, MCO16G385

Subgroup 2 (1):
MCO15G677

MapMan bin: Cellular respiration > oxidative phosphorylation > alternative NAD(P)H dehydrogenase activities > type-II NAD(P)H dehydrogenase activities
Identifier: 2.4.2.1
Parent bin: Cellular respiration > oxidative phosphorylation > alternative NAD(P)H dehydrogenase activities
Child terms with annotated genes: Cellular respiration > oxidative phosphorylation > alternative NAD(P)H dehydrogenase activities > type-II NAD(P)H dehydrogenase activities > NAD(P)H dehydrogenase (NDB) (2); Cellular respiration > oxidative phosphorylation > alternative NAD(P)H dehydrogenase activities > type-II NAD(P)H dehydrogenase activities > NAD(P)H dehydrogenase (NDC) (1)
